A KEGG organism pathway
Organism: Halomonas campaniensis (Prokaryotes > Bacteria > other Gammaproteobacteria > Halomonas)
The steps and any description are KEGG's general ones. This genome's genes are matched to them by orthology.

[Interactions and regulation (reference wiring, genes placed by orthology)]
- FF32_03470 [cheA]/FF32_06835 [cheA] activates FF32_06870 [cheY] and FF32_03460 [cheB]/FF32_06860 [cheB] by phosphorylation.
- FF32_03460 [cheB]/FF32_06860 [cheB] activates and inhibits FF32_01730 [mcp] group (FF32_01730 [mcp], FF32_03060 [mcp], FF32_03455 [mcp], FF32_04985 [mcp], FF32_05350 [mcp], FF32_05355 [mcp], FF32_05360 [mcp], FF32_14655 [mcp], FF32_17920 [mcp], FF32_06845 [tsr], FF32_06865 [tsr], FF32_12360 [tsr], FF32_12715 [tsr]) and FF32_06850 [aer]/FF32_18700 [aer] by demethylation.
- FF32_06850 [aer]/FF32_18700 [aer] activates the complex of FF32_03485 [cheW]/FF32_06840 [cheW] + FF32_03470 [cheA]/FF32_06835 [cheA].
- FF32_01730 [mcp] group activates the complex of FF32_03485 [cheW]/FF32_06840 [cheW] + FF32_03470 [cheA]/FF32_06835 [cheA].
- FF32_06870 [cheY] acts indirectly on the complex of FF32_06735 [fliN] + fliM + fliG.
- The complex of FF32_06735 [fliN] + fliM + fliG acts indirectly on the complex of FF32_06825 [motA]/FF32_06910 [motA]/FF32_10990 [motA] + motB group (motB, FF32_06915 [motB], FF32_10995 [motB], FF32_18815 [motB]).
- FF32_03465 [cheR]/FF32_06855 [cheR] activates and inhibits FF32_01730 [mcp] group and FF32_06850 [aer]/FF32_18700 [aer] by methylation.
- FF32_06875 [cheZ] inhibits FF32_06870 [cheY] by dephosphorylation.
- FF32_06735 [fliN] inhibits FF32_06870 [cheY] by dephosphorylation.
- Maltose activates malE.
- D-Ribose activates FF32_04270 [rbsB].
- Serine activates FF32_06845 [tsr] group (FF32_06845 [tsr], FF32_06865 [tsr], FF32_12360 [tsr], FF32_12715 [tsr]).
- FF32_06845 [tsr] group activates the complex of FF32_03485 [cheW]/FF32_06840 [cheW] + FF32_03470 [cheA]/FF32_06835 [cheA].

[Genes]
- FF32_01730: chemotaxis protein [K03406]
- FF32_03060: chemotaxis protein [K03406]
- FF32_03455: chemotaxis protein [K03406]
- FF32_04985: chemotaxis protein [K03406]
- FF32_05350: chemotaxis protein [K03406]
- FF32_05355: chemotaxis protein [K03406]
- FF32_05360: chemotaxis protein [K03406]
- FF32_14655: chemotaxis protein [K03406]
- FF32_17920: chemotaxis protein [K03406]
- FF32_06845: chemotaxis protein [K05874]
- FF32_06865: chemotaxis protein [K05874]
- FF32_12360: chemotaxis protein [K05874]
- FF32_12715: chemotaxis protein [K05874]
- FF32_06850: chemotaxis protein [K03776]
- FF32_18700: chemotaxis protein [K03776]
- malE (FF32_12965): sugar ABC transporter substrate-binding protein [K10108]
- FF32_04270: sugar transporter [K10439]
- FF32_03470: gliding motility protein [K03407; EC 2.7.13.3]
- FF32_06835: chemotaxis protein CheA [K03407; EC 2.7.13.3]
- FF32_03485: chemotaxis protein [K03408]
- FF32_06840: chemotaxis protein CheW [K03408]
- FF32_06870: chemotaxis protein CheY [K03413]
- FF32_06875: chemotaxis protein CheZ [K03414]
- FF32_03460: chemotaxis protein [K03412; EC 3.1.1.61, 3.5.1.44]
- FF32_06860: chemotaxis protein [K03412; EC 3.1.1.61, 3.5.1.44]
- FF32_03465: methylase [K00575; EC 2.1.1.80]
- FF32_06855: chemotaxis protein CheR [K00575; EC 2.1.1.80]
- fliG (FF32_06770): flagellar motor switch protein G [K02410]
- fliM (FF32_06740): flagellar motor switch protein FliM [K02416]
- FF32_06735: flagellar motor switch protein FliN [K02417]
- FF32_06825: flagellar motor protein MotA [K02556]
- FF32_06910: chemotaxis protein MotA [K02556]
- FF32_10990: flagellar motor protein PomA [K02556]
- motB (FF32_06830): flagellar motor protein MotB [K02557]
- FF32_06915: flagellar motor protein MotB [K02557]
- FF32_10995: flagellar motor protein MotB [K02557]
- FF32_18815: flagellar motor protein MotB [K02557]

The pathway described above: Bacterial chemotaxis - Halomonas campaniensis
KEGG pathway hcs02030
Class: Cellular Processes > Cell motility
